1-deoxy-D-xylulose 5-phosphate biosynthesis in Lautropia mirabilis ATCC 51599

Class: Metabolic intermediate biosynthesis. Proteins placed by automatic annotation (unreviewed entries).

Sub-pathway: 1-deoxy-D-xylulose 5-phosphate from D-glyceraldehyde 3-phosphate and pyruvate
Step 1 of 1: 1-deoxy-D-xylulose-5-phosphate synthase (EC 2.2.1.7). Genes: dxs (HMPREF0551_0350, E7RTT1)
  D-glyceraldehyde 3-phosphate + pyruvate + H(+) = 1-deoxy-D-xylulose 5-phosphate + CO2 [RHEA:12605]
